# Protein biosynthesis > translation initiation > Pre-Initiation Complex (PIC) module > eIF1 PIC assembly factor activity > assembly factor (eIF1)

Organism: Citrus clementina
Source: MapMan bin assignment (PLAZA 5.0)

Genes assigned to this bin (2):
- LOC18050455 (protein translation factor SUI1 homolog)
- LOC18055413 (protein translation factor SUI1 homolog 1)

Identifier: 17.4.1.1.1
Parent bin: Protein biosynthesis > translation initiation > Pre-Initiation Complex (PIC) module > eIF1 PIC assembly factor activity
